Pentose and glucuronate interconversion in Sphingobium psychrophilum

Class: Carbohydrate metabolism. Proteins placed by automatic annotation (unreviewed entries).

Member: mannonate dehydratase (EC 4.2.1.8). Genes: HHL08_06760 (A0A7X9WU01)
  D-mannonate = 2-dehydro-3-deoxy-D-gluconate + H2O [RHEA:20097]
Member: glucuronate isomerase (EC 5.3.1.12). Genes: uxaC (HHL08_06750, A0A7X9ZRC4)
  aldehydo-D-galacturonate = keto-D-tagaturonate [RHEA:27702]
  D-glucuronate = D-fructuronate [RHEA:13049]
